Cell wall organisation > hemicellulose > arabinogalactan > biosynthesis > beta-1,3-galactosyltransferase
Tarenaya hassleriana, MapMan bin assignment (PLAZA 5.0)

Identifier: 21.2.5.1.1
Parent bin: Cell wall organisation > hemicellulose > arabinogalactan > biosynthesis

Genes assigned to this bin (12):
- THA.LOC104800991
- THA.LOC104803794
- THA.LOC104809674
- THA.LOC104810116
- THA.LOC104810440
- THA.LOC104811352
- THA.LOC104811611
- THA.LOC104813641
- THA.LOC104815400
- THA.LOC104815697
- THA.LOC104824909
- THA.LOC104826150
